TRNA-queuosine biosynthesis in Lachnospira multipara

Class: tRNA modification. Proteins placed by automatic annotation (unreviewed entries).

Member: preQ1 synthase (EC 1.7.1.13). Genes: queF (SAMN05216537_10740, A0A1H5UEA9)
  7-aminomethyl-7-carbaguanine + 2 NADP(+) = 7-cyano-7-carbaguanine + 2 NADPH + 3 H(+) [RHEA:13409]
Member: tRNA-guanosine(34) preQ1 transglycosylase (EC 2.4.2.29). Genes: tgt (SAMN05216537_108102, A0A1H5UTN0)
  7-aminomethyl-7-carbaguanine + guanosine(34) in tRNA = 7-aminomethyl-7-carbaguanosine(34) in tRNA + guanine [RHEA:24104]
Member: S-adenosylmethionine:tRNA ribosyltransferase-isomerase (EC 2.4.99.17). Genes: queA (SAMN05216537_102154, A0A1H5SDI9)
  7-aminomethyl-7-carbaguanosine(34) in tRNA + S-adenosyl-L-methionine = epoxyqueuosine(34) in tRNA + adenine + L-methionine + 2 H(+) [RHEA:32155]
Member: epoxyqueuosine reductase (EC 1.17.99.6). Genes: queH (SAMN05216537_11166, A0A1H5VIG1)
  epoxyqueuosine(34) in tRNA + AH2 = queuosine(34) in tRNA + A + H2O [RHEA:32159]
